Organism: Daucus carota
Source: MapMan bin assignment (PLAZA 5.0)

CHD1-type factor (1):
DCAR_002093

CHD3-type factor (3):
DCAR_003772, DCAR_007677, DCAR_007783

MapMan bin: Chromatin organisation > nucleosome remodeling > CHD chromatin remodeling activities
Identifier: 12.4.7
Parent bin: Chromatin organisation > nucleosome remodeling
Child terms with annotated genes: Chromatin organisation > nucleosome remodeling > CHD chromatin remodeling activities > CHD1-type chromatin remodeling factor (CHR5) (1); Chromatin organisation > nucleosome remodeling > CHD chromatin remodeling activities > CHD3-type chromatin remodeling factor (PKL/PKR) (3)
